Agmatine biosynthesis in Pseudoalteromonas tunicata D2

Class: Amine and polyamine biosynthesis. Proteins placed by automatic annotation (unreviewed entries).

Sub-pathway: agmatine from L-arginine
Step 1 of 1: arginine decarboxylase (EC 4.1.1.19). Genes: speA (PTD2_01881, A4C3Z7)
  L-arginine + H(+) = agmatine + CO2 [RHEA:17641]
